A pathway in Equus caballus.

Steps of the pathway (the order is not curated; it follows the arrows of the diagram):
1. GGT1 -> [Leukotriene] (dashed line)
2. DPEP1 -> [Leukotriene] (dashed line)
3. Glutathione => L-gamma-glutamyl amino acid (also taking part, side not shown in the drawing: Amino acid; catalysed by GGT1; linked disease: Glutathionuria; Rhea 23905; PMID 16618936)
4. Glutathione => Cysteinylglycine + Glutamate (Rhea 28808; PMID 8099811)
5. L-gamma-glutamyl amino acid => 5-Oxoproline + Amino acid (catalysed by GGCT; Rhea 20506; PMID 18515354)
6. 5-Oxoproline + ATP => Glutamate + ADP (catalysed by OPLAH; linked disease: Oxoprolinuria; Rhea 10349; PMID 5289242)
7. Glutamate + Cysteine + ATP => Gamma-glutamylcysteine + ADP (catalysed by GCLC; linked disease: Gamma-glutamylcysteine synthetase deficiency; Rhea 13286)
8. Gamma-glutamylcysteine + Glycine + ATP => Glutathione + ADP (catalysed by GSS; linked disease: Glutathione synthetase deficiency; Rhea 13558; PMID 8810901)
9. Cysteinylglycine => Cysteine + Glycine (catalysed by DPEP1; linked disease: Cysteinylglycinase deficiency; Rhea 60521)

Gene products (6): GGT1, GSS, OPLAH, GGCT, GCLC, DPEP1

Small molecules: Glutamate, Glycine, L-gamma-glutamyl amino acid, ATP, ADP, Amino acid, Cysteine, Glutathione, 5-Oxoproline, Gamma-glutamylcysteine, Cysteinylglycine

This is the pathway: Gamma-glutamyl cycle for the biosynthesis and degradation of glutathione
Organism: Equus caballus. WikiPathways WP4518.
This pathway was inferred from Homo sapiens pathway WP4518.gpml (WP4518_r141741) with a 100.0% conversion rate.
Classified as: autosomal recessive disease; glutathione metabolic pathway; glutathione biosynthetic pathway; disease pathway; metabolic acidosis; amino acid metabolic pathway; gamma-glutamyl transpeptidase deficiency; hemolytic anemia; glutathionuria disease pathway

This pathway shows diseases related to the biosynthesis and degradation of glutathione. Diseases resulting from an enzyme deficiency are highlighted in pink. The four genetic defects, causing the diseases, are all inherited as autosomal recessive traits. All patients with gamma-glutamylcysteine synthetase deficiency are diagnosed with hemolytic anemia. Glutathione synthetase deficiency is classified in mild, moderate and severe. Patient diagnosed with mild glutathione synthetase deficiency suffer from hemolytic anemia only, while patient with the moderate and severe form show neurological symptoms, metabolic acidosis and bacterial infections as well. This pathway was inspired by Chapter 42 of the book of Blau (ISBN 3642403360 (978-3642403361)).

Linked pathways: Leukotriene
Diagram labels: Legend; Disease; Conversion; Metabolite; Catalysis; Protein; Connection to disease; Pathway
References:
- Ristoff E et al. (2001) Long-term clinical outcome in patients with glutathione synthetase deficiency. J Pediatr. PMID 11445798
- Wellner VP et al. (1974) Glutathione synthetase deficiency, an inborn error of metabolism involving the gamma-glutamyl cycle in patients with 5-oxoprolinuria (pyroglutamic aciduria). Proc Natl Acad Sci U S A. PMID 4152248
- Oakley AJ et al. (2008) The identification and structural characterization of C7orf24 as gamma-glutamyl cyclotransferase. An essential enzyme in the gamma-glutamyl cycle. J Biol Chem. PMID 18515354
- Beutler E et al. (1990) Gamma-glutamylcysteine synthetase deficiency and hemolytic anemia. Blood. PMID 2294991
- Okada T et al. (2006) Crystal structures of gamma-glutamyltranspeptidase from Escherichia coli, a key enzyme in glutathione metabolism, and its reaction intermediate. Proc Natl Acad Sci U S A. PMID 16618936
- Njålsson R et al. (2005) Genotype, enzyme activity, glutathione level, and clinical phenotype in patients with glutathione synthetase deficiency. Hum Genet. PMID 15717202
- Meister A (1974) The gamma-glutamyl cycle. Diseases associated with specific enzymedeficiencies. Ann Intern Med. PMID 4152527
- Manning NJ et al. (1994) Prenatal diagnosis of glutathione synthase deficiency. Prenat Diagn. PMID 7937585
- Beutler E et al. (1999) The molecular basis of a case of gamma-glutamylcysteine synthetase deficiency. Blood. PMID 10515893
- Darin N et al. (2018) γ-glutamyl transpeptidase deficiency caused by a large homozygous intragenic deletion in GGT1. Eur J Hum Genet. PMID 29483667
- Hanigan MH et al. (1993) Extracellular glutathione is a source of cysteine for cells that express gamma-glutamyl transpeptidase. Biochemistry. PMID 8099811
- Van der Werf P et al. (1971) Enzymatic conversion of 5-oxo-L-proline (L-pyrrolidone carboxylate) to L-glutamate coupled with cleavage of adenosine triphosphate to adenosine diphosphate, a reaction in the -glutamyl cycle. Proc Natl Acad Sci U S A. PMID 5289242
- Schulman JD et al. (1975) Glutathionuria: inborn error of metabolism due to tissue deficiency of gamma-glutamyl transpeptidase. Biochem Biophys Res Commun. PMID 238530
- Hara T et al. (1996) A pseudo-michaelis quaternary complex in the reverse reaction of a ligase: structure of Escherichia coli B glutathione synthetase complexed with ADP, glutathione, and sulfate at 2.0 A resolution. Biochemistry. PMID 8810901
- Blau et al. (2014) Physician's Guidee to the Diagnosis, Treatment, and Follow-Up of Inherited Metabolic Diseases' ISBN 978-3-64240337-8. PMID 9783642403361
- Larsson A et al. (1981) 5-oxoprolinuria due to hereditary 5-oxoprolinase deficiency in two brothers--a new inborn error of the gamma-glutamyl cycle. Acta Paediatr Scand. PMID 6113726
- Henderson MJ et al. (1993) 5-Oxoprolinuria associated with 5-oxoprolinase deficiency; further evidence that this is a benign disorder. J Inherit Metab Dis. PMID 8127060